FAD biosynthesis in Nocardioides zhouii

Class: Cofactor biosynthesis. Proteins placed by automatic annotation (unreviewed entries).

Sub-pathway: FAD from FMN
Step 1 of 1: FAD synthase (EC 2.7.7.2); riboflavin kinase (EC 2.7.1.26). Genes: EUA94_06200 (A0A4V1RQH0)
  FMN + ATP + H(+) = FAD + diphosphate [RHEA:17237]
  riboflavin + ATP = FMN + ADP + H(+) [RHEA:14357]
